AGORA2 Lachnospiraceae nov ERR2230058: Glycolysis/gluconeogenesis
Organism: Lachnospiraceae nov ERR2230058
23 reactions and 26 genes.
Reactions are grouped by the subsystem they have in other AGORA2 strains.

1. alcohol dehydrogenase (ethanol), EC 1.1.1.1, 1.1.1.71
   Ethanol + NAD+ <-> Acetaldehyde + H+ + NADH  (cytoplasm)
   Genes: ERR2230058.contigs.RAST.CDS.1523

2. Enolase, EC 4.2.1.11
   D-Glycerate 2-phosphate <-> H2O + Phosphoenolpyruvate  (cytoplasm)
   Genes: ERR2230058.contigs.RAST.CDS.2207 or ERR2230058.contigs.RAST.CDS.2180

3. Pyruvate Kinase, EC 2.7.1.40
   ADP + H+ + Phosphoenolpyruvate -> ATP + Pyruvate  (cytoplasm)
   Genes: ERR2230058.contigs.RAST.CDS.936

4. L-Lactate Dehydrogenase, EC 1.1.1.27
   L-lactate + NAD+ <-> H+ + NADH + Pyruvate  (cytoplasm)
   Genes: ERR2230058.contigs.RAST.CDS.2084 or ERR2230058.contigs.RAST.CDS.1566

5. Pyruvate,phosphate dikinase., EC 2.7.9.1
   ATP + phosphate + Pyruvate -> AMP + H+ + Phosphoenolpyruvate + Diphosphate  (cytoplasm)
   Genes: ERR2230058.contigs.RAST.CDS.2688

6. phosphoenolpyruvate synthase, EC 2.7.9.2
   ATP + H2O + Pyruvate -> AMP + 2 H+ + Phosphoenolpyruvate + phosphate  (cytoplasm)
   Genes: ERR2230058.contigs.RAST.CDS.2279

7. fructose-1-phosphate kinase, EC 2.7.1.56
   ATP + D-Fructose 1-phosphate -> ADP + D-Fructose 1,6-bisphosphate + H+  (cytoplasm)
   Genes: ERR2230058.contigs.RAST.CDS.2666 and unknown gene

8. Fructose-Bisphosphate Aldolase, EC 4.1.2.13
   D-Fructose 1,6-bisphosphate <-> Dihydroxyacetone phosphate + Glyceraldehyde 3-phosphate  (cytoplasm)
   Genes: ERR2230058.contigs.RAST.CDS.1658

9. Triose-Phosphate Isomerase, EC 5.3.1.1
   Dihydroxyacetone phosphate <-> Glyceraldehyde 3-phosphate  (cytoplasm)
   Genes: ERR2230058.contigs.RAST.CDS.2176

10. Glyceraldehyde-3-Phosphate Dehydrogenase, EC 1.2.1.12, 1.2.1.59
   Glyceraldehyde 3-phosphate + NAD+ + phosphate <-> 3-Phospho-D-glyceroyl phosphate + H+ + NADH  (cytoplasm)
   Genes: ERR2230058.contigs.RAST.CDS.2174

11. Acylphosphatase, EC 3.6.1.7
   3-Phospho-D-glyceroyl phosphate + H2O -> 3-Phospho-D-glycerate + H+ + phosphate  (cytoplasm)
   Genes: ERR2230058.contigs.RAST.CDS.2045

12. Phosphoglycerate Kinase, EC 2.7.2.3
   3-Phospho-D-glycerate + ATP <-> 3-Phospho-D-glyceroyl phosphate + ADP  (cytoplasm)
   Genes: ERR2230058.contigs.RAST.CDS.2175

13. D-Glyceraldehyde-3-phosphate:NADP+ oxidoreductase(phosphorylating), EC 1.2.1.13, 1.2.1.59
   Glyceraldehyde 3-phosphate + NADP+ + phosphate <-> 3-Phospho-D-glyceroyl phosphate + H+ + NADPH  (cytoplasm)
   Genes: ERR2230058.contigs.RAST.CDS.2160

14. Phosphoglycerate Mutase, EC 5.4.2.1, 5.4.2.11, 5.4.2.12
   D-Glycerate 2-phosphate <-> 3-Phospho-D-glycerate  (cytoplasm)
   Genes: ERR2230058.contigs.RAST.CDS.711 or ERR2230058.contigs.RAST.CDS.2178

15. aldose 1-epimerase (glucose), reversible, EC 5.1.3.3
   beta D-glucose <-> D-glucose  (cytoplasm)
   Genes: ERR2230058.contigs.RAST.CDS.526 or ERR2230058.contigs.RAST.CDS.467

16. Hexokinase (D-Glucose:ATP), EC 2.7.1.1, 2.7.1.2
   ATP + D-glucose -> ADP + D-Glucose 6-phosphate + H+  (cytoplasm)
   Genes: ERR2230058.contigs.RAST.CDS.917 or ERR2230058.contigs.RAST.CDS.2498

17. alpha-D-Glucose 6-phosphate ketol-isomerase, EC 5.3.1.9
   D-Glucose 6-phosphate <-> beta-D-glucose 6-phosphate  (cytoplasm)
   Genes: ERR2230058.contigs.RAST.CDS.597

18. beta-D-Glucose 6-phosphate ketol-isomerase, EC 5.3.1.9
   beta-D-glucose 6-phosphate <-> D-Fructose 6-phosphate  (cytoplasm)
   Genes: ERR2230058.contigs.RAST.CDS.597

19. Phosphofructokinase, EC 2.7.1.11
   ATP + D-Fructose 6-phosphate -> ADP + D-Fructose 1,6-bisphosphate + H+  (cytoplasm)
   Genes: ERR2230058.contigs.RAST.CDS.1174 or ERR2230058.contigs.RAST.CDS.1659

20. Glucose-6-Phosphate Isomerase, EC 5.3.1.9
   D-Glucose 6-phosphate <-> D-Fructose 6-phosphate  (cytoplasm)
   Genes: ERR2230058.contigs.RAST.CDS.597

21. glucose-1-phosphate adenylyltransferase, EC 2.7.7.27
   ATP + D-Glucose 1-phosphate + H+ -> ADP alpha-D-glucoside(2-) + Diphosphate  (cytoplasm)
   Genes: unknown gene and (ERR2230058.contigs.RAST.CDS.1093 or ERR2230058.contigs.RAST.CDS.1092)

22. ATPD-glucose 6-phosphotransferase, EC 2.7.1.1
   ATP + beta D-glucose -> ADP + beta-D-glucose 6-phosphate + H+  (cytoplasm)
   Genes: ERR2230058.contigs.RAST.CDS.917 or ERR2230058.contigs.RAST.CDS.2498

23. Phosphofructokinase, EC 2.7.1.11
   ATP + D-Tagatose 6-phosphate -> ADP + H+ + D-Tagatose 1,6-biphosphate  (cytoplasm)
   Genes: (unknown gene and ERR2230058.contigs.RAST.CDS.2666) or ERR2230058.contigs.RAST.CDS.1174 or ERR2230058.contigs.RAST.CDS.1659